Gut microbiome atlas model msp_1013: Sphingolipid metabolism
Organism: unclassified Ruminococcaceae (metagenomic species pangenome msp_1013)
5 reactions.
The model file names no subsystems; reactions are grouped by the subsystem or pathway that their identifiers have in BiGG, VMH, KEGG or MetaCyc, so a group may be only a fragment of its pathway.

- H2O + LacCer -> beta D-Galactose + Glucocerebroside in the cytosol. beta-D-Galactosyl-1,4-beta-D-glucosylceramide galactohydrolase (EC 3.2.1.23), no gene assigned.
- H2O + Glucocerebroside -> D-Glucose + Ceramide in the cytosol. D-Glucosyl-N-acylsphingosine glucohydrolase (EC 3.2.1.45), no gene assigned.
- H2O + GM4 -> Neu5Ac + Cerebroside in the cytosol. Acylneuraminyl hydrolase (EC 3.2.1.18), no gene assigned.
- H2O + LacCer -> Galactose + Glucocerebroside in the cytosol. beta-D-Galactosyl-1,4-beta-D-glucosylceramide galactohydrolase (EC 3.2.1.23), no gene assigned.
- H2O + Digalactosylceramide -> Galactose + Cerebroside in the cytosol. Digalactosylceramide galactohydrolase (EC 3.2.1.22), no gene assigned.